Organism: Leptotrichia buccalis C-1013-b. Proteins placed by automatic annotation (unreviewed entries).

Member: glycine hydroxymethyltransferase (EC 2.1.2.1). Genes: glyA (Lebu_1375, C7NAS9)
  (6R)-5,10-methylene-5,6,7,8-tetrahydrofolate + glycine + H2O = (6S)-5,6,7,8-tetrahydrofolate + L-serine [RHEA:15481]
Member: methylenetetrahydrofolate reductase (NADH) (EC 1.5.1.54); methylenetetrahydrofolate reductase [NAD(P)H] (EC 1.5.1.20). Genes: Lebu_0488 (C7NEN8)
  (6S)-5-methyl-5,6,7,8-tetrahydrofolate + NAD(+) = (6R)-5,10-methylene-5,6,7,8-tetrahydrofolate + NADH + H(+) [RHEA:19821]
Member: formate--tetrahydrofolate ligase (EC 6.3.4.3). Genes: fhs (Lebu_0499, C7NEP9)
  (6S)-5,6,7,8-tetrahydrofolate + formate + ATP = (6R)-10-formyltetrahydrofolate + ADP + phosphate [RHEA:20221]
Member: methenyltetrahydrofolate cyclohydrolase (EC 3.5.4.9); methylenetetrahydrofolate dehydrogenase (NADP(+)) (EC 1.5.1.5). Genes: folD (Lebu_0169, C7NDD5)
  (6R)-5,10-methenyltetrahydrofolate + H2O = (6R)-10-formyltetrahydrofolate + H(+) [RHEA:23700]
  (6R)-5,10-methylene-5,6,7,8-tetrahydrofolate + NADP(+) = (6R)-5,10-methenyltetrahydrofolate + NADPH [RHEA:22812]

Pathway: tetrahydrofolate interconversion (one-carbon metabolism) in Leptotrichia buccalis C-1013-b.
